CTP biosynthesis via salvage pathway in Gadus morhua

Class: Pyrimidine metabolism. Proteins placed by automatic annotation (unreviewed entries).

Sub-pathway: CTP from cytidine
Step 1 of 3: uridine/cytidine kinase (EC 2.7.1.48). Genes: UCK2 (A0A8C4Z8X9), uckl1b (A0A8C4ZHD4), si:ch211-243j20.2 (A0A8C4ZKZ9), ENSGMOG00000016253.2 (A0A8C4ZLS4), LOC115550250 (A0A8C5B170), uck2b (A0A8C5BFZ2)
  uridine + ATP = UMP + ADP + H(+) [RHEA:16825]
  cytidine + ATP = CMP + ADP + H(+) [RHEA:24674]
Step 1 of 3: uridine/cytidine kinase (EC 2.7.1.48). Genes: G8DZS3, uck2b (A0A8C4ZF34), LOC115550250 (A0A8C4ZUC1), uckl1b (A0A8C5BLS0), si:ch211-243j20.2 (A0A8C5CR35)
  cytidine + ATP = CMP + ADP + H(+) [RHEA:24674]
  uridine + ATP = UMP + ADP + H(+) [RHEA:16825]
